Pathway: Purine metabolism - Mycteria americana (wood stork)
KEGG pathway mame00230
Organism: Mycteria americana (wood stork) (Eukaryotes > Animals > Birds > other Neoaves)
Genes are placed on KEGG's reference pathway by orthology. The organism may not use every step.
Only part of this genome's gene assignments is listed here.
Class: Metabolism > Nucleotide metabolism

Adenine ribonucleotide degradation, AMP => Urate (module M00958, complete in this genome)
1) AMP => IMP. AMP + H2O <=> IMP + Ammonia (R00181, EC 3.5.4.6). Catalysed by AMP deaminase: AMPD3 (142410144), AMPD2 (142419055), AMPD1 (142419244).
2) IMP => Inosine. IMP + H2O <=> Inosine + Orthophosphate (R01126, EC 3.1.3.5). Catalysed by 5'-nucleotidase: NT5C1B (142408011), 142410223, NT5C2 (142411177), NT5M (142416253), NT5C (142417857), NT5C1A (142419467), 142420101; 5'-nucleotidase: NT5E (142408170).
3) From the substrate of step 1: AMP => Adenosine. AMP + H2O <=> Adenosine + Orthophosphate (R00183, EC 3.1.3.5). Catalysed by 5'-nucleotidase: NT5C1B, 142410223, NT5C2, NT5M, NT5C, NT5C1A, 142420101; 5'-nucleotidase: NT5E.
4) Adenosine => Inosine. Adenosine + H2O <=> Inosine + Ammonia (R01560, EC 3.5.4.4). Catalysed by adenosine deaminase: ADA (142416910).
5) Inosine <=> Hypoxanthine. Inosine + Orthophosphate <=> Hypoxanthine + alpha-D-Ribose 1-phosphate (R01863, EC 2.4.2.1). Catalysed by purine-nucleoside phosphorylase: PNP (142413839).
6) Hypoxanthine => Xanthine. Hypoxanthine + NAD+ + H2O <=> Xanthine + NADH + H+ (R01768, EC 1.17.1.4). Catalysed by xanthine dehydrogenase/oxidase: XDH (142407271). Alternatively: Hypoxanthine + Oxygen + H2O <=> Xanthine + Hydrogen peroxide (R01769, EC 1.17.3.2). Catalysed by xanthine dehydrogenase/oxidase: XDH.
7) Xanthine => Urate. Xanthine + NAD+ + H2O <=> Urate + NADH + H+ (R02103, EC 1.17.1.4). Catalysed by xanthine dehydrogenase/oxidase: XDH. Alternatively: Xanthine + H2O + Oxygen <=> Urate + Hydrogen peroxide (R02107, EC 1.17.3.2). Catalysed by xanthine dehydrogenase/oxidase: XDH.

Adenine ribonucleotide biosynthesis, IMP => ADP,ATP (module M00049, complete in this genome)
1) IMP => N6-(1,2-Dicarboxyethyl)-AMP. GTP + IMP + L-Aspartate <=> GDP + Orthophosphate + N6-(1,2-Dicarboxyethyl)-AMP (R01135, EC 6.3.4.4). Catalysed by adenylosuccinate synthase: ADSS2 (142407031), ADSS1 (142410703).
2) N6-(1,2-Dicarboxyethyl)-AMP => AMP. N6-(1,2-Dicarboxyethyl)-AMP <=> Fumarate + AMP (R01083, EC 4.3.2.2). Catalysed by adenylosuccinate lyase: ADSL (142409089).
3) AMP <=> ADP. ATP + AMP <=> 2 ADP (R00127, EC 2.7.4.3). Catalysed by adenylate kinase: AK8 (142418208); adenylate kinase: AK6 (142421760); adenylate/nucleoside-diphosphate kinase: AK9 (142408252). Alternatively: Nucleoside triphosphate + AMP <=> NDP + ADP (R00333, EC 2.7.4.10). Catalysed by nucleoside-triphosphate--adenylate kinase: AK3 (142402675).
4) ADP <=> ATP. ATP + NDP <=> ADP + Nucleoside triphosphate (R00331, EC 2.7.4.6). Catalysed by nucleoside-diphosphate kinase: NME6 (142411357), NME7 (142415302), NME3 (142416215), NME4 (142416216), 142417888, 142417889; adenylate/nucleoside-diphosphate kinase: AK9.

Guanine ribonucleotide degradation, GMP => Urate (module M00959, complete in this genome)
1) GMP => Guanosine. GMP + H2O <=> Guanosine + Orthophosphate (R01227, EC 3.1.3.5). Catalysed by 5'-nucleotidase: NT5C1B, 142410223, NT5C2, NT5M, NT5C, NT5C1A, 142420101; 5'-nucleotidase: NT5E.
2) Guanosine <=> Guanine. Guanosine + Orthophosphate <=> Guanine + alpha-D-Ribose 1-phosphate (R02147, EC 2.4.2.1). Catalysed by purine-nucleoside phosphorylase: PNP.
3) Guanine => Xanthine. Guanine + H2O <=> Xanthine + Ammonia (R01676, EC 3.5.4.3). Catalysed by guanine deaminase: GDA (142421945).
4) Xanthine => Urate. Reaction R02103 (XDH), as in step 7 of module M00958. Alternatively: Reaction R02107 (XDH), as in step 7 of module M00958.

Deoxyribonucleotide biosynthesis, ADP/GDP/CDP/UDP => dATP/dGTP/dCTP/dUTP (module M00053, complete in this genome)
1) ADP => dADP. dADP + Thioredoxin disulfide + H2O <=> Thioredoxin + ADP (R02017, EC 1.17.4.1). Catalysed by ribonucleoside-diphosphate reductase subunit M1: RRM1 (142404495); ribonucleoside-diphosphate reductase subunit M2: RRM2B (142406320), RRM2 (142408039).
2) dADP <=> dATP. ATP + dADP <=> ADP + dATP (R01137, EC 2.7.4.6). Catalysed by nucleoside-diphosphate kinase: NME6, NME7, NME3, NME4, 142417888, 142417889; adenylate/nucleoside-diphosphate kinase: AK9.
3) New starting compound: GDP => dGDP. dGDP + Thioredoxin disulfide + H2O <=> GDP + Thioredoxin (R02019, EC 1.17.4.1). Catalysed by ribonucleoside-diphosphate reductase subunit M1: RRM1; ribonucleoside-diphosphate reductase subunit M2: RRM2B, RRM2.
4) dGDP <=> dGTP. ATP + dGDP <=> ADP + dGTP (R01857, EC 2.7.4.6). Catalysed by nucleoside-diphosphate kinase: NME6, NME7, NME3, NME4, 142417888, 142417889; adenylate/nucleoside-diphosphate kinase: AK9.
5) New starting compound: CDP => dCDP. dCDP + Thioredoxin disulfide + H2O <=> Thioredoxin + CDP (R02024, EC 1.17.4.1). Catalysed by ribonucleoside-diphosphate reductase subunit M1: RRM1; ribonucleoside-diphosphate reductase subunit M2: RRM2B, RRM2.
6) dCDP => dCTP. ATP + dCDP <=> ADP + dCTP (R02326, EC 2.7.4.6). Catalysed by nucleoside-diphosphate kinase: NME6, NME7, NME3, NME4, 142417888, 142417889; adenylate/nucleoside-diphosphate kinase: AK9.
7) New starting compound: UDP => dUDP. dUDP + Thioredoxin disulfide + H2O <=> Thioredoxin + UDP (R02018, EC 1.17.4.1). Catalysed by ribonucleoside-diphosphate reductase subunit M1: RRM1; ribonucleoside-diphosphate reductase subunit M2: RRM2B, RRM2.
8) dUDP => dUTP. ATP + dUDP <=> ADP + dUTP (R02331, EC 2.7.4.6). Catalysed by nucleoside-diphosphate kinase: NME6, NME7, NME3, NME4, 142417888, 142417889; adenylate/nucleoside-diphosphate kinase: AK9.

De novo purine biosynthesis, PRPP + glutamine => IMP (module M00048, partly present)
1) 5-Phospho-alpha-D-ribose 1-diphosphate + L-Glutamine => 5-Phosphoribosylamine. 5-Phosphoribosylamine + Diphosphate + L-Glutamate <=> L-Glutamine + 5-Phospho-alpha-D-ribose 1-diphosphate + H2O (R01072, EC 2.4.2.14). Catalysed by amidophosphoribosyltransferase: PPAT (142409074).
2) 5-Phosphoribosylamine => 5'-Phosphoribosylglycinamide. ATP + 5-Phosphoribosylamine + Glycine <=> ADP + Orthophosphate + 5'-Phosphoribosylglycinamide (R04144, EC 6.3.4.13). Catalysed by phosphoribosylamine--glycine ligase / phosphoribosylglycinamide formyltransferase / phosphoribosylformylglycinamidine cyclo-ligase: 142417249, GART (142417260).
3) 5'-Phosphoribosylglycinamide => 5'-Phosphoribosyl-N-formylglycinamide. 10-Formyltetrahydrofolate + 5'-Phosphoribosylglycinamide <=> Tetrahydrofolate + 5'-Phosphoribosyl-N-formylglycinamide (R04325, EC 2.1.2.2). Catalysed by phosphoribosylamine--glycine ligase / phosphoribosylglycinamide formyltransferase / phosphoribosylformylglycinamidine cyclo-ligase: 142417249, GART.
4) 5'-Phosphoribosyl-N-formylglycinamide => 2-(Formamido)-N1-(5'-phosphoribosyl)acetamidine. ATP + 5'-Phosphoribosyl-N-formylglycinamide + L-Glutamine + H2O <=> ADP + Orthophosphate + 2-(Formamido)-N1-(5'-phosphoribosyl)acetamidine + L-Glutamate (R04463, EC 6.3.5.3). Catalysed by phosphoribosylformylglycinamidine synthase: 142403262.
5) 2-(Formamido)-N1-(5'-phosphoribosyl)acetamidine => Aminoimidazole ribotide. ATP + 2-(Formamido)-N1-(5'-phosphoribosyl)acetamidine <=> ADP + Orthophosphate + Aminoimidazole ribotide (R04208, EC 6.3.3.1). Catalysed by phosphoribosylamine--glycine ligase / phosphoribosylglycinamide formyltransferase / phosphoribosylformylglycinamidine cyclo-ligase: 142417249, GART.
6) Aminoimidazole ribotide => 5-Carboxyamino-1-(5-phospho-D-ribosyl)imidazole. Reaction R07404.
7) 5-Carboxyamino-1-(5-phospho-D-ribosyl)imidazole <=> 1-(5-Phospho-D-ribosyl)-5-amino-4-imidazolecarboxylate. Reaction R07405.
8) 1-(5-Phospho-D-ribosyl)-5-amino-4-imidazolecarboxylate <=> 1-(5'-Phosphoribosyl)-5-amino-4-(N-succinocarboxamide)-imidazole. Reaction R04591.
9) 1-(5'-Phosphoribosyl)-5-amino-4-(N-succinocarboxamide)-imidazole <=> 1-(5'-Phosphoribosyl)-5-amino-4-imidazolecarboxamide. 1-(5'-Phosphoribosyl)-5-amino-4-(N-succinocarboxamide)-imidazole <=> Fumarate + 1-(5'-Phosphoribosyl)-5-amino-4-imidazolecarboxamide (R04559, EC 4.3.2.2). Catalysed by adenylosuccinate lyase: ADSL.
10) 1-(5'-Phosphoribosyl)-5-amino-4-imidazolecarboxamide => 1-(5'-Phosphoribosyl)-5-formamido-4-imidazolecarboxamide. 10-Formyltetrahydrofolate + 1-(5'-Phosphoribosyl)-5-amino-4-imidazolecarboxamide <=> Tetrahydrofolate + 1-(5'-Phosphoribosyl)-5-formamido-4-imidazolecarboxamide (R04560, EC 2.1.2.3). Catalysed by phosphoribosylaminoimidazolecarboxamide formyltransferase / IMP cyclohydrolase: ATIC (142414264).
11) 1-(5'-Phosphoribosyl)-5-formamido-4-imidazolecarboxamide <=> IMP. IMP + H2O <=> 1-(5'-Phosphoribosyl)-5-formamido-4-imidazolecarboxamide (R01127, EC 3.5.4.10). Catalysed by phosphoribosylaminoimidazolecarboxamide formyltransferase / IMP cyclohydrolase: ATIC.

Guanine ribonucleotide biosynthesis, IMP => GDP,GTP (module M00050, partly present)
1) IMP => Xanthosine 5'-phosphate. Reaction R01130.
2) Xanthosine 5'-phosphate => GMP. ATP + Xanthosine 5'-phosphate + Ammonia <=> AMP + Diphosphate + GMP (R01230, EC 6.3.5.2). Catalysed by GMP synthase (glutamine-hydrolysing): GMPS (142412100). Alternatively: ATP + Xanthosine 5'-phosphate + L-Glutamine + H2O <=> AMP + Diphosphate + GMP + L-Glutamate (R01231, EC 6.3.5.2). Catalysed by GMP synthase (glutamine-hydrolysing): GMPS.
3) GMP <=> GDP. ATP + GMP <=> ADP + GDP (R00332, EC 2.7.4.8). Catalysed by guanylate kinase: GUK1 (142405216).
4) GDP <=> GTP. ATP + GDP <=> ADP + GTP (R00330, EC 2.7.4.6). Catalysed by nucleoside-diphosphate kinase: NME6, NME7, NME3, NME4, 142417888, 142417889; adenylate/nucleoside-diphosphate kinase: AK9.

Further reactions
* Urate => 5-Hydroxyisourate. Urate + Oxygen + H2O <=> 5-Hydroxyisourate + Hydrogen peroxide (R02106, EC 1.7.3.3). Catalysed by urate oxidase: 142413113.
* D-Ribose 5-phosphate => 5-Phospho-alpha-D-ribose 1-diphosphate. ATP + D-Ribose 5-phosphate <=> AMP + 5-Phospho-alpha-D-ribose 1-diphosphate (R01049, EC 2.7.6.1). Catalysed by ribose-phosphate pyrophosphokinase: PRPS2 (142404903), PRPS1 (142414955).
* 1-(5'-Phosphoribosyl)-5-amino-4-imidazolecarboxamide <=> 5-Amino-4-imidazolecarboxyamide. 1-(5'-Phosphoribosyl)-5-amino-4-imidazolecarboxamide + Diphosphate <=> 5-Amino-4-imidazolecarboxyamide + 5-Phospho-alpha-D-ribose 1-diphosphate (R04378, EC 2.4.2.7). Catalysed by adenine phosphoribosyltransferase: APRT (142414158).
* Hypoxanthine => IMP. IMP + Diphosphate <=> Hypoxanthine + 5-Phospho-alpha-D-ribose 1-diphosphate (R01132, EC 2.4.2.8). Catalysed by hypoxanthine phosphoribosyltransferase: 142414025, HPRT1 (142414959).
* Adenine <=> Deoxyadenosine. Deoxyadenosine + Orthophosphate <=> Adenine + 2-Deoxy-D-ribose 1-phosphate (R02557, EC 2.4.2.1). Catalysed by purine-nucleoside phosphorylase: PNP.
* Deoxyadenosine => dAMP. ATP + Deoxyadenosine <=> ADP + dAMP (R02089, EC 2.7.1.76). Catalysed by deoxycitidine/deoxyadenosine/deoxyguanosine kinase: DCK (142409595), 142413342.
* dAMP <=> dADP. ATP + dAMP <=> ADP + dADP (R01547, EC 2.7.4.3). Catalysed by adenylate kinase: AK8; adenylate kinase: AK6; adenylate/nucleoside-diphosphate kinase: AK9.
* dAMP <=> Deoxyadenosine. dAMP + H2O <=> Deoxyadenosine + Orthophosphate (R02088, EC 3.1.3.5, 3.1.3.89). Catalysed by 5'-nucleotidase: NT5C1B, 142410223, NT5C2, NT5M, NT5C, NT5C1A, 142420101; 5'-deoxynucleotidase: HDDC2 (142408320); 5'-nucleotidase: NT5E.
* Deoxyadenosine => Deoxyinosine. Deoxyadenosine + H2O <=> Deoxyinosine + Ammonia (R02556, EC 3.5.4.4). Catalysed by adenosine deaminase: ADA.
* Deoxyinosine <=> Hypoxanthine. Deoxyinosine + Orthophosphate <=> Hypoxanthine + 2-Deoxy-D-ribose 1-phosphate (R02748, EC 2.4.2.1). Catalysed by purine-nucleoside phosphorylase: PNP.
* Adenine => 8-Hydroxyadenine. Adenine + NAD+ + H2O <=> 8-Hydroxyadenine + NADH + H+ (R12987, EC 1.17.1.4). Catalysed by xanthine dehydrogenase/oxidase: XDH.
* 8-Hydroxyadenine => 2,8-Dihydroxyadenine. 8-Hydroxyadenine + NAD+ + H2O <=> 2,8-Dihydroxyadenine + NADH + H+ (R12988, EC 1.17.1.4). Catalysed by xanthine dehydrogenase/oxidase: XDH.
* 8-Hydroxyadenine => 2,8-Dihydroxyadenine. 8-Hydroxyadenine + H2O + Oxygen <=> 2,8-Dihydroxyadenine + Hydrogen peroxide (R12990, EC 1.17.3.2). Catalysed by xanthine dehydrogenase/oxidase: XDH.
* Adenine => 8-Hydroxyadenine. Adenine + H2O + Oxygen <=> 8-Hydroxyadenine + Hydrogen peroxide (R12989, EC 1.17.3.2). Catalysed by xanthine dehydrogenase/oxidase: XDH.
* AMP <=> Adenine. AMP + Diphosphate <=> Adenine + 5-Phospho-alpha-D-ribose 1-diphosphate (R00190, EC 2.4.2.7). Catalysed by adenine phosphoribosyltransferase: APRT.
* Adenosine <=> AMP. ATP + Adenosine <=> ADP + AMP (R00185, EC 2.7.1.20). Catalysed by adenosine kinase: ADK (142411338).
* Adenosine <=> Adenine. Adenosine + Orthophosphate <=> Adenine + alpha-D-Ribose 1-phosphate (R01561, EC 2.4.2.1). Catalysed by purine-nucleoside phosphorylase: PNP.
* Xanthine => Xanthosine 5'-phosphate. Xanthosine 5'-phosphate + Diphosphate <=> Xanthine + 5-Phospho-alpha-D-ribose 1-diphosphate (R02142, EC 2.4.2.8). Catalysed by hypoxanthine phosphoribosyltransferase: 142414025, HPRT1.
* Xanthosine 5'-phosphate => Xanthosine. Xanthosine 5'-phosphate + H2O <=> Xanthosine + Orthophosphate (R02719, EC 3.1.3.5). Catalysed by 5'-nucleotidase: NT5C1B, 142410223, NT5C2, NT5M, NT5C, NT5C1A, 142420101; 5'-nucleotidase: NT5E.
* Xanthosine <=> Xanthine. Xanthosine + Orthophosphate <=> Xanthine + alpha-D-Ribose 1-phosphate (R02297, EC 2.4.2.1). Catalysed by purine-nucleoside phosphorylase: PNP.
* ADP => AMP. ADP + H2O <=> AMP + Orthophosphate (R00122, EC 3.6.1.5). Catalysed by apyrase: ENTPD3 (142405597), ENTPD1 (142411926), ENTPD8 (142418158), 142418224, 142418272.
* P1,P4-Bis(5'-adenosyl)tetraphosphate => ATP. P1,P4-Bis(5'-adenosyl)tetraphosphate + H2O <=> ATP + AMP (R00184, EC 3.6.1.17). Catalysed by bis(5'-nucleosidyl)-tetraphosphatase: NUDT2 (142402600).
* ATP => ADP. ATP + H2O <=> ADP + Orthophosphate (R00086, EC 3.6.1.15, 3.6.1.5, 3.6.1.-). Catalysed by adenosinetriphosphatase: ENTPD2 (142418174); apyrase: ENTPD3, ENTPD1, ENTPD8, 142418224, 142418272; nucleoside-triphosphatase: NTPCR (142406988).
* ATP => AMP. ATP + H2O <=> AMP + Diphosphate (R00087, EC 3.6.1.9). Catalysed by ectonucleotide pyrophosphatase/phosphodiesterase family member 1/3: ENPP3 (142408352), ENPP1 (142408353).
* ATP => 3',5'-Cyclic AMP. ATP <=> 3',5'-Cyclic AMP + Diphosphate (R00089, EC 4.6.1.1). Catalysed by adenylate cyclase 1: ADCY1 (142405736); adenylate cyclase 2: ADCY2 (142405904); adenylate cyclase 3: ADCY3 (142407916); adenylate cyclase 5: ADCY5 (142414635); adenylate cyclase 6: ADCY6 (142421142); adenylate cyclase 7: ADCY7 (142413926); adenylate cyclase 8: ADCY8 (142406414); adenylate cyclase 9: ADCY9 (142416016); adenylate cyclase 10: 142418826, 142418828, 142418831.
* 3',5'-Cyclic AMP => AMP. 3',5'-Cyclic AMP + H2O <=> AMP (R00191, EC 3.1.4.17, 3.1.4.53). Catalysed by cAMP-specific phosphodiesterase 4: 142412949, PDE4C (142420502), PDE4D (142421598); cGMP-inhibited 3',5'-cyclic phosphodiesterase B: PDE3B (142410175); dual 3',5'-cyclic-AMP and -GMP phosphodiesterase 11: PDE11A (142414406); calcium/calmodulin-dependent 3',5'-cyclic nucleotide phosphodiesterase: 142405690, PDE1A (142414859), PDE1B (142420980); cGMP-dependent 3',5'-cyclic phosphodiesterase: PDE2A (142409517); high affinity cAMP-specific 3',5'-cyclic phosphodiesterase 7: PDE7A (142406175), PDE7B (142408375); high affinity cAMP-specific and IBMX-insensitive 3',5'-cyclic phosphodiesterase 8: 142411735, PDE8B (142422086); cAMP and cAMP-inhibited cGMP 3',5'-cyclic phosphodiesterase 10: PDE10A (142408508); cGMP-inhibited 3',5'-cyclic phosphodiesterase A: PDE3A (142411616).
* GMP => IMP. IMP + Ammonia + NADP+ <=> GMP + NADPH + H+ (R01134, EC 1.7.1.7). Catalysed by GMP reductase: GMPR (142405795).
* Guanine => GMP. GMP + Diphosphate <=> Guanine + 5-Phospho-alpha-D-ribose 1-diphosphate (R01229, EC 2.4.2.8). Catalysed by hypoxanthine phosphoribosyltransferase: 142414025, HPRT1.
* GDP => GMP. GDP + H2O <=> GMP + Orthophosphate (R00328, EC 3.6.1.5, 3.6.1.6). Catalysed by apyrase: ENTPD3, ENTPD1, ENTPD8, 142418224, 142418272; ectonucleoside triphosphate diphosphohydrolase 5/6: ENTPD6 (142407311), ENTPD5 (142410516); soluble calcium-activated nucleotidase 1: CANT1 (142417793); ectonucleoside triphosphate diphosphohydrolase 4: ENTPD4 (142420033).
* dGTP => dGMP. dGTP + H2O <=> dGMP + Diphosphate (R01855, EC 3.6.1.-). Catalysed by XTP/dITP diphosphohydrolase: ITPA (142412565).
* dGMP <=> Deoxyguanosine. dGMP + H2O <=> Deoxyguanosine + Orthophosphate (R01968, EC 3.1.3.5, 3.1.3.89). Catalysed by 5'-nucleotidase: NT5C1B, 142410223, NT5C2, NT5M, NT5C, NT5C1A, 142420101; 5'-deoxynucleotidase: HDDC2; 5'-nucleotidase: NT5E.
* Deoxyguanosine <=> dGMP. ATP + Deoxyguanosine <=> ADP + dGMP (R01967, EC 2.7.1.113). Catalysed by deoxycitidine/deoxyadenosine/deoxyguanosine kinase: DCK, 142413342; deoxyguanosine kinase: DGUOK (142420099).
* dGMP <=> dGDP. ATP + dGMP <=> ADP + dGDP (R02090, EC 2.7.4.8). Catalysed by guanylate kinase: GUK1.
* N6-Succino-2-amino-2'-deoxyadenylate => dZMP. N6-Succino-2-amino-2'-deoxyadenylate <=> dZMP + Fumarate (R12851, EC 4.3.2.2). Catalysed by adenylosuccinate lyase: ADSL.
* dZMP => dZDP. dZMP + ATP <=> dZDP + ADP (R12852, EC 2.7.4.8). Catalysed by guanylate kinase: GUK1.
* dZDP => dZTP. dZDP + ATP <=> dZTP + ADP (R12853, EC 2.7.4.6). Catalysed by nucleoside-diphosphate kinase: NME6, NME7, NME3, NME4, 142417888, 142417889.
* Deoxyguanosine <=> Guanine. Deoxyguanosine + Orthophosphate <=> Guanine + 2-Deoxy-D-ribose 1-phosphate (R01969, EC 2.4.2.1). Catalysed by purine-nucleoside phosphorylase: PNP.
* GTP => GDP. GTP + H2O <=> GDP + Orthophosphate (R00335, EC 3.6.1.5). Catalysed by apyrase: ENTPD3, ENTPD1, ENTPD8, 142418224, 142418272.
* GTP => GMP. GTP + H2O <=> GMP + Diphosphate (R00426, EC 3.6.1.9). Catalysed by ectonucleotide pyrophosphatase/phosphodiesterase family member 1/3: ENPP3, ENPP1.
* Guanosine 3'-diphosphate 5'-triphosphate <=> Guanosine 3',5'-bis(diphosphate). Guanosine 3'-diphosphate 5'-triphosphate + H2O <=> Guanosine 3',5'-bis(diphosphate) + Orthophosphate (R03409, EC 3.6.1.11). Catalysed by exopolyphosphatase: PRUNE1 (142420922).
* GTP => 3',5'-Cyclic GMP. GTP <=> 3',5'-Cyclic GMP + Diphosphate (R00434, EC 4.6.1.1, 4.6.1.2). Catalysed by adenylate cyclase 1: ADCY1; adenylate cyclase 2: ADCY2; adenylate cyclase 3: ADCY3; adenylate cyclase 5: ADCY5; adenylate cyclase 6: ADCY6; adenylate cyclase 7: ADCY7; adenylate cyclase 8: ADCY8; adenylate cyclase 9: ADCY9; adenylate cyclase 10: 142418826, 142418828, 142418831; guanylate cyclase soluble subunit alpha: GUCY1A2 (142404338), GUCY1A1 (142408673); guanylate cyclase soluble subunit beta: GUCY1B1 (142409183), 142412322; heat-stable enterotoxin receptor: GUCY2C (142408557); guanylate cyclase 2D/E: 142403311; atrial natriuretic peptide receptor 1: NPR1 (142420837); atrial natriuretic peptide receptor 2: 142402810, NPR2 (142421886).
* 3',5'-Cyclic GMP => GMP. 3',5'-Cyclic GMP + H2O <=> GMP (R01234, EC 3.1.4.17, 3.1.4.35). Catalysed by cGMP-inhibited 3',5'-cyclic phosphodiesterase B: PDE3B; dual 3',5'-cyclic-AMP and -GMP phosphodiesterase 11: PDE11A; calcium/calmodulin-dependent 3',5'-cyclic nucleotide phosphodiesterase: 142405690, PDE1A, PDE1B; rod cGMP-specific 3',5'-cyclic phosphodiesterase subunit beta: PDE6B (142421798); cone cGMP-specific 3',5'-cyclic phosphodiesterase subunit alpha': PDE6C (142411246); retinal rod rhodopsin-sensitive cGMP 3',5'-cyclic phosphodiesterase subunit delta: PDE6D (142412224); retinal rod rhodopsin-sensitive cGMP 3',5'-cyclic phosphodiesterase subunit gamma: PDE6G (142417855); retinal cone rhodopsin-sensitive cGMP 3',5'-cyclic phosphodiesterase subunit gamma: PDE6H (142404654); high affinity cGMP-specific 3',5'-cyclic phosphodiesterase 9: PDE9A (142404868); cGMP-specific 3',5'-cyclic phosphodiesterase: PDE5A (142409522); cGMP-dependent 3',5'-cyclic phosphodiesterase: PDE2A; cAMP and cAMP-inhibited cGMP 3',5'-cyclic phosphodiesterase 10: PDE10A; cGMP-inhibited 3',5'-cyclic phosphodiesterase A: PDE3A.
* GTP => P1,P4-Bis(5'-guanosyl) tetraphosphate. P1,P4-Bis(5'-guanosyl) tetraphosphate + H2O <=> GTP + GMP (R01232, EC 3.6.1.17). Catalysed by bis(5'-nucleosidyl)-tetraphosphatase: NUDT2.
* P1,P3-Bis(5'-adenosyl) triphosphate => ADP. P1,P3-Bis(5'-adenosyl) triphosphate + H2O <=> ADP + AMP (R00187, EC 3.6.1.29). Catalysed by bis(5'-adenosyl)-triphosphatase: FHIT (142415462); ectonucleotide pyrophosphatase/phosphodiesterase family member 4: ENPP4 (142407971).
* ITP => IDP. ITP + H2O <=> IDP + Orthophosphate (R00719, EC 3.6.1.5). Catalysed by apyrase: ENTPD3, ENTPD1, ENTPD8, 142418224, 142418272.
* IDP <=> ITP. ATP + IDP <=> ADP + ITP (R00722, EC 2.7.4.6). Catalysed by nucleoside-diphosphate kinase: NME6, NME7, NME3, NME4, 142417888, 142417889; adenylate/nucleoside-diphosphate kinase: AK9.
* ITP => IMP. ITP + H2O <=> IMP + Diphosphate (R00720, EC 3.6.1.66). Catalysed by XTP/dITP diphosphohydrolase: ITPA.
* IDP => IMP. IDP + H2O <=> IMP + Orthophosphate (R00961, EC 3.6.1.5, 3.6.1.6, 3.6.1.64). Catalysed by apyrase: ENTPD3, ENTPD1, ENTPD8, 142418224, 142418272; ectonucleoside triphosphate diphosphohydrolase 5/6: ENTPD6, ENTPD5; soluble calcium-activated nucleotidase 1: CANT1; ectonucleoside triphosphate diphosphohydrolase 4: ENTPD4; U8 snoRNA-decapping enzyme: 142403244.
* ADP-ribose => D-Ribose 5-phosphate. ADP-ribose + H2O <=> AMP + D-Ribose 5-phosphate (R01054, EC 3.6.1.13, 3.6.1.53). Catalysed by manganese-dependent ADP-ribose/CDP-alcohol diphosphatase: ADPRM (142417865); ADP-ribose diphosphatase / 8-oxo-dGDP phosphatase / ADP-D-ribose pyrophosphorylase: NUDT5 (142420592); ADP-ribose diphosphatase: NUDT9 (142409400).
* alpha-D-Ribose 1-phosphate <=> D-Ribose 5-phosphate (R01057, EC 5.4.2.2, 5.4.2.7). Catalysed by phosphoglucomutase: PGM1 (142412937); phosphoglucomutase / phosphopentomutase: PGM2 (142409000).
* P1,P4-Bis(5'-xanthosyl) tetraphosphate => XTP. P1,P4-Bis(5'-xanthosyl) tetraphosphate + H2O <=> XTP + Xanthosine 5'-phosphate (R02805, EC 3.6.1.17). Catalysed by bis(5'-nucleosidyl)-tetraphosphatase: NUDT2.
* XTP => Xanthosine 5'-phosphate. XTP + H2O <=> Xanthosine 5'-phosphate + Diphosphate (R02720, EC 3.6.1.66). Catalysed by XTP/dITP diphosphohydrolase: ITPA.
* dIDP <=> dITP. ATP + dIDP <=> ADP + dITP (R03530, EC 2.7.4.6). Catalysed by nucleoside-diphosphate kinase: NME6, NME7, NME3, NME4, 142417888, 142417889; adenylate/nucleoside-diphosphate kinase: AK9.
* dITP => 2'-Deoxyinosine 5'-phosphate. dITP + H2O <=> 2'-Deoxyinosine 5'-phosphate + Diphosphate (R03531, EC 3.6.1.66). Catalysed by XTP/dITP diphosphohydrolase: ITPA.
* dIDP => 2'-Deoxyinosine 5'-phosphate. dIDP + H2O <=> 2'-Deoxyinosine 5'-phosphate + Orthophosphate (R10235, EC 3.6.1.64). Catalysed by U8 snoRNA-decapping enzyme: 142403244.

Modules complete in this genome
* Adenine ribonucleotide biosynthesis, IMP => ADP,ATP (M00049)
* Deoxyribonucleotide biosynthesis, ADP/GDP/CDP/UDP => dATP/dGTP/dCTP/dUTP (M00053)
* PRPP biosynthesis, ribose-5P => PRPP (M00005)
* Guanine ribonucleotide degradation, GMP => Urate (M00959)
* Adenine ribonucleotide degradation, AMP => Urate (M00958)
